# Neuroactive ligand signaling - Anas acuta (northern pintail)
KEGG pathway aacu04082
Organism: Anas acuta (northern pintail) (Eukaryotes > Animals > Birds > Anseriformes)
Genes are placed on KEGG's reference pathway by orthology. The organism may not use every step.
Only part of this genome's gene assignments is listed here.
Class: Environmental Information Processing > Signaling molecules and interaction

Neuroactive ligand signaling is a process where receptors and ligands on the cell membrane initiate intracellular signaling pathways. It plays a crucial role in the development of various brain disorders.

## Interactions and regulation (reference wiring, genes placed by orthology)
L-Glutamate is linked to GRM5, GRM2 group (GRM2, GRM3, GRM4, GRM7, GRM8), GRIN3A group (GRIN3A, GRIN3B, GRIN1, GRIN2A, GRIN2C), GRIA1 group (GRIA1, GRIA2, GRIA3, GRIA4), GRIK1 group (GRIK1, GRIK2, GRIK3, GRIK4) and SLC1A1 group (SLC1A1, SLC1A2, SLC1A3, SLC1A7, 137844825 [SLC1A6], 137844992 [SLC1A7]) (relation type not given).
GRM5 activates 137847929 [GNAQ] and GNAS.
137847929 [GNAQ] activates PLCB4/PLCB1/PLCB2.
PLCB4/PLCB1/PLCB2 is linked to PRKCA/PRKCB via Diacylglycerol.
GNAS activates ADCY1 group (ADCY1, ADCY2, ADCY3, ADCY5, ADCY6, ADCY7, ADCY8, ADCY9).
ADCY1 group is linked to PRKACB via 3',5'-Cyclic AMP.
GRM2 group activates GNB5 group (GNB5, GNAI3, GNAI2, GNB1, GNG4, GNG5, GNG7, GNG10, GNGT2, GNG12, 137849847 [GNAI], 137852338 [GNG11]).
GNB5 group inhibits ADCY2 group (ADCY1, ADCY2, ADCY3, ADCY5, ADCY6, ADCY7, ADCY8, ADCY9, GABRR3).
Calcium cation/Sodium cation is linked to GRIN3A group (relation type not given).
Sodium cation is linked to GRIA1 group (relation type not given).
L-Adrenaline/L-Noradrenaline is linked to ADRA1D/ADRA1B/ADRA1A, ADRB1/137864086 [ADRB2], ADRA2A group (ADRA2A, ADRA2B, ADRA2C, 137864319 [ADRA2C]) and SLC6A2 (relation type not given).
ADRA1D/ADRA1B/ADRA1A activates GNA11/137847929 [GNAQ].
GNA11/137847929 [GNAQ] activates PLCB4/PLCB1/PLCB2.
ADRA2A group activates GNB5 group.
GNB5 group inhibits ADCY1 group.
ADRB1/137864086 [ADRB2] activates GNAS.
L-Adrenaline/L-Noradrenaline is linked to SLC18A1/SLC18A2 (relation type not given).
Sodium cation/Calcium cation is linked to GRIK1 group (relation type not given).
L-Glutamate is linked to SLC17A8/SLC17A6 (relation type not given).
Histamine is linked to HRH1 and HRH2/137855449 [HRH2] (relation type not given).
HRH2/137855449 [HRH2] activates GNAS.
HRH1 activates GNA11/137847929 [GNAQ].
Histamine is linked to SLC18A1/SLC18A2 (relation type not given).
4-Aminobutanoate is linked to GABBR1/GABBR2, GABRR3 group (GABRR3, GABRA2, GABRA4, GABRA5, GABRA1, GABRA6, GABRB1, GABRB3, GABRB2, GABRD, GABRG1, GABRG3, GABRG2, GABRP, 137863664 [GABRA], 137863692 [GABRE], 137859270 [GABRP], 137863712 [GABRQ]) and SLC6A11/SLC6A12/SLC6A13 (relation type not given).
GABBR1/GABBR2 activates GNB5 group.
Glycine is linked to GLRA1/GLRA3 and SLC6A5/SLC6A9 (relation type not given).
Cl- is linked to GLRA1/GLRA3 (relation type not given).
4-Aminobutanoate is linked to SLC32A1/137852937 [SLC32A] (relation type not given).
ATP/ADP/UTP is linked to P2RY1 group (P2RY1, P2RY2, P2RY4, 137849613 [P2RY1]) (relation type not given).
P2RY1 group activates GNA11/137847929 [GNAQ].
Acetylcholine is linked to CHRM3/CHRM5, CHRM2 and CHRNA3 group (CHRNA3, CHRNA4, CHRFAM7A, CHRNB2, CHRNB4, CHRNA6, 137848388 [CHRNA7]) (relation type not given).
CHRM2 activates GNB5 group.
CHRM3/CHRM5 activates GNA11/137847929 [GNAQ].
Glycine is linked to SLC32A1/137852937 [SLC32A] (relation type not given).
ADP/UDP-glucose is linked to P2RY13/P2RY12 (relation type not given).
P2RY13/P2RY12 activates GNB5 group.
ATP is linked to P2RX2 group (P2RX2, P2RX3, P2RX4, P2RX5, P2RX6) (relation type not given).
ATP is linked to ADORA1/ADORA3/137843988 [ADORA3] (relation type not given).
ADORA1/ADORA3/137843988 [ADORA3] activates GNAS.
Adenosine is linked to ADORA2A/ADORA2B (relation type not given).
ADORA2A/ADORA2B activates GNB5 group.
Sodium cation/Calcium cation is linked to P2RX2 group (relation type not given).
Sodium cation/Calcium cation is linked to CHRNA3 group (relation type not given).
CHAT is linked to SLC18A3 via Acetylcholine.
POMC activates MC3R/MC4R.
MC3R/MC4R activates GNAS.
Dopamine is linked to DRD1 and DRD2/DRD3/DRD4 (relation type not given).
DRD1 activates 137847929 [GNAQ].
DRD2/DRD3/DRD4 activates GNB5 group.
GNB5 group inhibits ADCY5.
GNAL/GNAS activates ADCY5.
ADCY5 is linked to PRKACB via 3',5'-Cyclic AMP.
Dopamine is linked to SLC18A1/SLC18A2 (relation type not given).
AGRP inhibits MC3R/MC4R.
POMC activates OPRD1/OPRK1/OPRM1.
OPRD1/OPRK1/OPRM1 activates GNB5 group.
PDYN activates OPRD1/OPRK1/OPRM1.
TAC1 activates TACR1.
TACR1 activates GNA11/137847929 [GNAQ].
Serotonin is linked to HTR2A/HTR2B/HTR2C, HTR6/HTR7/137855422 [HTR7], HTR1D group (HTR1D, HTR1A, HTR1E, HTR1B, HTR1F, HTR5A, 137858900 [HTR5]) and SLC6A4/137841383 [SLC6A4] (relation type not given).
HTR1D group activates GNB5 group.
HTR6/HTR7/137855422 [HTR7] activates GNAS.
HTR2A/HTR2B/HTR2C activates GNA11/137847929 [GNAQ].
Serotonin is linked to SLC18A1/SLC18A2 (relation type not given).

## Genes
CHAT (137859665): choline O-acetyltransferase [K00623; EC 2.3.1.6]
PRKCA (137841821): classical protein kinase C alpha type [K02677; EC 2.7.11.13]
CHRM2 (137845469): muscarinic acetylcholine receptor M2 [K04130]
CHRM3 (137853669): muscarinic acetylcholine receptor M3 [K04131]
CHRM5 (137857594): muscarinic acetylcholine receptor M5 [K04133]
ADRA1A (137845146): adrenergic receptor alpha-1A [K04135]
ADRA1B (137864271): adrenergic receptor alpha-1B [K04136]
ADRA1D (137855438): adrenergic receptor alpha-1D [K04137]
ADRA2A (137859453): adrenergic receptor alpha-2A [K04138]
ADRA2B (137845231): adrenergic receptor alpha-2B [K04139]
ADRA2C (137855550): adrenergic receptor alpha-2C [K04140]
137864319: adrenergic receptor alpha-2C [K04140]
ADRB1 (137859508): adrenergic receptor beta-1 [K04141]
137864086: adrenergic receptor beta-2 [K04142]
DRD1 (137864476): dopamine receptor D1 [K04144]
DRD2 (137843733): dopamine receptor D2 [K04145]
DRD3 (137863732): dopamine receptor D3 [K04146]
DRD4 (137857311): dopamine receptor D4 [K04147]
HRH1 (137862351): histamine receptor H1 [K04149]
137855449: histamine receptor H2 [K04150]
HRH2 (137864208): histamine receptor H2 [K04150]
HTR1D (137843063): 5-hydroxytryptamine receptor 1 [K04153]
HTR1A (137848162): 5-hydroxytryptamine receptor 1 [K04153]
HTR1E (137854524): 5-hydroxytryptamine receptor 1 [K04153]
HTR1B (137854561): 5-hydroxytryptamine receptor 1 [K04153]
HTR1F (137860831): 5-hydroxytryptamine receptor 1 [K04153]
HTR2A (137852678): 5-hydroxytryptamine receptor 2 [K04157]
HTR2B (137860860): 5-hydroxytryptamine receptor 2 [K04157]
HTR2C (137863592): 5-hydroxytryptamine receptor 2 [K04157]
HTR5A (137852110): 5-hydroxytryptamine receptor 5 [K04161]
137858900: 5-hydroxytryptamine receptor 5 [K04161]
HTR6 (137843296): 5-hydroxytryptamine receptor 6 [K04162]
137855422: 5-hydroxytryptamine receptor 7 [K04163]
HTR7 (137859227): 5-hydroxytryptamine receptor 7 [K04163]
MC3R (137865432): melanocortin 3 receptor [K04201]
MC4R (137851754): melanocortin 4 receptor [K04202]
OPRD1 (137843167): delta-type opioid receptor [K04213]
OPRK1 (137851078): kappa-type opioid receptor [K04214]
OPRM1 (137854111): mu-type opioid receptor [K04215]
TACR1 (137845169): tachykinin receptor 1 [K04222]
ADORA1 (137844008): adenosine receptor A1 [K04265]
ADORA2A (137865829): adenosine receptor A2a [K04266]
ADORA2B (137842342): adenosine receptor A2b [K04267]
ADORA3 (137843987): adenosine receptor A3 [K04268]
137843988: adenosine receptor A3 [K04268]
P2RY2 (137860431): P2Y purinoceptor 2 [K04269]
137849613: P2Y purinoceptor 1 [K04270]
P2RY1 (137861023): P2Y purinoceptor 1 [K04270]
P2RY4 (137863722): P2Y purinoceptor 4 [K04271]
P2RY12 (137860998): P2Y purinoceptor 12 [K04298]
PRKACB (137860561): protein kinase A [K04345; EC 2.7.11.11]
GNG12 (137860326): guanine nucleotide-binding protein G(I)/G(S)/G(O) subunit gamma-12 [K04347]
GNB1 (137843408): guanine nucleotide-binding protein G(I)/G(S)/G(T) subunit beta-1 [K04536]
GNB5 (137862984): guanine nucleotide-binding protein subunit beta-5 [K04539]
GNG4 (137853648): guanine nucleotide-binding protein G(I)/G(S)/G(O) subunit gamma-4 [K04541]
GNG5 (137859993): guanine nucleotide-binding protein G(I)/G(S)/G(O) subunit gamma-5 [K04542]
GNG7 (137845094): guanine nucleotide-binding protein G(I)/G(S)/G(O) subunit gamma-7 [K04543]
GNG10 (137848018): guanine nucleotide-binding protein G(I)/G(S)/G(O) subunit gamma-10 [K04545]
137852338: guanine nucleotide-binding protein G(I)/G(S)/G(O) subunit gamma-11 [K04546]
GNGT2 (137844300): guanine nucleotide-binding protein G(I)/G(S)/G(O) subunit gamma-T2 [K04549]
GRM5 (137848790): metabotropic glutamate receptor 5 [K04604]
GRM2 (137862431): metabotropic glutamate receptor 2 [K04605]
GRM3 (137849868): metabotropic glutamate receptor 3 [K04606]
GRM4 (137844030): metabotropic glutamate receptor 4 [K04607]
GRM7 (137862347): metabotropic glutamate receptor 7 [K04609]
GRM8 (137849719): metabotropic glutamate receptor 8 [K04610]
GABBR1 (137846690): gamma-aminobutyric acid type B receptor [K04615]
GABBR2 (137850813): gamma-aminobutyric acid type B receptor [K04615]
GNAI3 (137844144): guanine nucleotide-binding protein G(i) subunit alpha [K04630]
137849847: guanine nucleotide-binding protein G(i) subunit alpha [K04630]
GNAI2 (137862717): guanine nucleotide-binding protein G(i) subunit alpha [K04630]
GNAS (137865215): guanine nucleotide-binding protein G(s) subunit alpha [K04632]
GNAL (137850992): guanine nucleotide-binding protein G(olf) subunit alpha [K04633]
137847929: guanine nucleotide-binding protein G(q) subunit alpha [K04634]
GNA11 (137844792): guanine nucleotide-binding protein subunit alpha-11 [K04635]
CHRNA3 (137863047): nicotinic acetylcholine receptor alpha-3 [K04805]
CHRNA4 (137865618): nicotinic acetylcholine receptor alpha-4 [K04806]
CHRNA6 (137847928): nicotinic acetylcholine receptor alpha-6 [K04808]
137848388: nicotinic acetylcholine receptor alpha-7 [K04809]
CHRFAM7A (137862862): nicotinic acetylcholine receptor alpha-7 [K04809]
CHRNB2 (137845451): nicotinic acetylcholine receptor beta-2 [K04813]
CHRNB4 (137863058): nicotinic acetylcholine receptor beta-4 [K04815]
SLC6A2 (137861699): solute carrier family 6 (neurotransmitter transporter, noradrenalin) member 2 [K05035]
137841383: solute carrier family 6 (neurotransmitter transporter, serotonin) member 4 [K05037]
SLC6A4 (137842107): solute carrier family 6 (neurotransmitter transporter, serotonin) member 4 [K05037]
SLC6A5 (137858035): solute carrier family 6 (neurotransmitter transporter, glycine) member 5/9 [K05038]
SLC6A9 (137860158): solute carrier family 6 (neurotransmitter transporter, glycine) member 5/9 [K05038]
SLC6A11 (137862772): solute carrier family 6 (neurotransmitter transporter, GABA) member 11 [K05044]
SLC6A12 (137844871): solute carrier family 6 (neurotransmitter transporter, betaine/GABA) member 12 [K05045]
SLC6A13 (137844794): solute carrier family 6 (neurotransmitter transporter, GABA) member 13 [K05046]
GABRA2 (137855754): gamma-aminobutyric acid receptor subunit alpha [K05175]
GABRA4 (137855755): gamma-aminobutyric acid receptor subunit alpha [K05175]
GABRA5 (137856218): gamma-aminobutyric acid receptor subunit alpha [K05175]
137863664: gamma-aminobutyric acid receptor subunit alpha [K05175]
GABRA1 (137864029): gamma-aminobutyric acid receptor subunit alpha [K05175]
GABRA6 (137864388): gamma-aminobutyric acid receptor subunit alpha [K05175]
GABRB1 (137855757): gamma-aminobutyric acid receptor subunit beta [K05181]
GABRB3 (137856206): gamma-aminobutyric acid receptor subunit beta [K05181]
GABRB2 (137864030): gamma-aminobutyric acid receptor subunit beta [K05181]
GABRD (137843403): gamma-aminobutyric acid receptor subunit delta [K05184]
137863692: gamma-aminobutyric acid receptor subunit epsilon [K05185]
GABRG1 (137855753): gamma-aminobutyric acid receptor subunit gamma [K05186]
GABRG3 (137856223): gamma-aminobutyric acid receptor subunit gamma [K05186]
GABRG2 (137864031): gamma-aminobutyric acid receptor subunit gamma [K05186]
137859270: gamma-aminobutyric acid receptor subunit pi [K05189]
GABRP (137864066): gamma-aminobutyric acid receptor subunit pi [K05189]
GABRR3 (137861377): gamma-aminobutyric acid receptor subunit rho-3 [K05190]
137863712: gamma-aminobutyric acid receptor subunit theta [K05192]
GLRA1 (137864335): glycine receptor alpha-1 [K05193]
GLRA3 (137856190): glycine receptor alpha-3 [K05195]
GRIA1 (137864395): glutamate receptor 1 [K05197]
GRIA2 (137856105): glutamate receptor 2 [K05198]
GRIA3 (137863584): glutamate receptor 3 [K05199]
GRIA4 (137850069): glutamate receptor 4 [K05200]
GRIK1 (137859941): glutamate receptor, ionotropic kainate 1 [K05201]
GRIK2 (137854451): glutamate receptor, ionotropic kainate 2 [K05202]
GRIK3 (137843066): glutamate receptor, ionotropic kainate 3 [K05203]
GRIK4 (137843685): glutamate receptor, ionotropic kainate 4 [K05204]
GRIN1 (137842591): glutamate receptor ionotropic, NMDA 1 [K05208]
GRIN2A (137864745): glutamate receptor ionotropic, NMDA 2A [K05209]
GRIN2C (137841632): glutamate receptor ionotropic, NMDA 2C [K05211]
GRIN3A (137847715): glutamate receptor ionotropic, NMDA 3A [K05213]
GRIN3B (137844961): glutamate receptor ionotropic, NMDA 3B [K05214]
P2RX2 (137841144): P2X purinoceptor 2 [K05216]
P2RX3 (137856604): P2X purinoceptor 3 [K05217]
P2RX4 (137841247): P2X purinoceptor 4 [K05218]
P2RX5 (137842215): P2X purinoceptor 5 [K05219]
P2RX6 (137865760): P2X purinoceptor 6 [K05221]
POMC (137854962): proopiomelanocortin [K05228]
AGRP (137862161): agouti related protein [K05231]
TAC1 (137852359): tachykinin 1 [K05239]
SLC1A1 (137848053): excitatory amino acid transporter 3 [K05612]
SLC1A2 (137857745): solute carrier family 1 (glial high affinity glutamate transporter), member 2 [K05613]
SLC1A3 (137848139): solute carrier family 1 (glial high affinity glutamate transporter), member 3 [K05614]
137844825: solute carrier family 1 (high affinity glutamate/aspartate transporter), member 6 [K05617]
137844992: solute carrier family 1 (glutamate transporter), member 7 [K05618]
SLC1A7 (137860198): solute carrier family 1 (glutamate transporter), member 7 [K05618]
PLCB4 (137853248): phosphatidylinositol phospholipase C, beta [K05858; EC 3.1.4.11]
PLCB1 (137853249): phosphatidylinositol phospholipase C, beta [K05858; EC 3.1.4.11]
PLCB2 (137857321): phosphatidylinositol phospholipase C, beta [K05858; EC 3.1.4.11]
ADCY1 (137852757): adenylate cyclase 1 [K08041; EC 4.6.1.1]
ADCY2 (137850730): adenylate cyclase 2 [K08042; EC 4.6.1.1]
ADCY3 (137854959): adenylate cyclase 3 [K08043; EC 4.6.1.1]
ADCY5 (137858982): adenylate cyclase 5 [K08045; EC 4.6.1.1]
ADCY6 (137846026): adenylate cyclase 6 [K08046; EC 4.6.1.1]
ADCY7 (137861957): adenylate cyclase 7 [K08047; EC 4.6.1.1]
ADCY8 (137851492): adenylate cyclase 8 [K08048; EC 4.6.1.1]
ADCY9 (137865061): adenylate cyclase 9 [K08049; EC 4.6.1.1]
SLC18A1 (137845233): MFS transporter, DHA1 family, solute carrier family 18 (vesicular amine transporter), member A1/2 [K08155]
SLC18A2 (137859590): MFS transporter, DHA1 family, solute carrier family 18 (vesicular amine transporter), member A1/2 [K08155]
P2RY13 (137861002): P2Y purinoceptor 13 [K08388]
SLC17A8 (137849325): MFS transporter, ACS family, solute carrier family 17 (sodium-dependent inorganic phosphate cotransporter), member 6/7/8 [K12302]
SLC17A6 (137857854): MFS transporter, ACS family, solute carrier family 17 (sodium-dependent inorganic phosphate cotransporter), member 6/7/8 [K12302]
137849633: solute carrier family 5 (high affinity choline transporter), member 7 [K14387]
SLC5A7 (137855403): solute carrier family 5 (high affinity choline transporter), member 7 [K14387]
SLC18A3 (137859687): MFS transporter, DHA1 family, solute carrier family 18 (vesicular acetylcholine transporter), member A3 [K14636]
137852937: solute carrier family 32 (vesicular inhibitory amino acid transporter) [K15015]
SLC32A1 (137865521): solute carrier family 32 (vesicular inhibitory amino acid transporter) [K15015]
PDYN (137865647): proenkephalin B (prodynorphin) [K15840]
PRKCB (137864642): classical protein kinase C beta type [K19662; EC 2.7.11.13]
